A KEGG organism pathway
Organism: Streptomyces phaeoluteigriseus (Prokaryotes > Bacteria > Actinomycetota > Streptomyces)
Genes are placed on KEGG's reference pathway by orthology. The organism may not use every step.

## Reaction sequence 1
(1) Phosphatidate => CDP-diacylglycerol. CTP + Phosphatidate <=> Diphosphate + CDP-diacylglycerol (R01799, EC 2.7.7.41). Catalysed by phosphatidate cytidylyltransferase: NFX46_08060, NFX46_16410.
(2) CDP-diacylglycerol => Phosphatidylserine. CDP-diacylglycerol + L-Serine <=> CMP + Phosphatidylserine (R01800, EC 2.7.8.8). Catalysed by CDP-diacylglycerol---serine O-phosphatidyltransferase: pssA (NFX46_11045).
(3) Phosphatidylserine => Phosphatidylethanolamine. Phosphatidylserine <=> Phosphatidylethanolamine + CO2 (R02055, EC 4.1.1.65). Catalysed by phosphatidylserine decarboxylase: NFX46_11050.

## Further reactions
  Phosphatidylcholine => Choline phosphate + 1,2-Diacyl-sn-glycerol. Phosphatidylcholine + H2O <=> 1,2-Diacyl-sn-glycerol + Choline phosphate (R01312, EC 3.1.4.3). Catalysed by phospholipase C: NFX46_12305.
  sn-Glycero-3-phosphocholine => sn-Glycerol 3-phosphate + Choline. sn-Glycero-3-phosphocholine + H2O <=> Choline + sn-Glycerol 3-phosphate (R01030, EC 3.1.4.46). Catalysed by glycerophosphoryl diester phosphodiesterase: NFX46_25375, NFX46_27615, NFX46_28335, NFX46_30520, NFX46_39460, NFX46_11360, NFX46_08185.
  sn-Glycerol 3-phosphate <=> Glycerone phosphate. sn-Glycerol 3-phosphate + NAD+ <=> Glycerone phosphate + NADH + H+ (R00842, EC 1.1.1.94). Catalysed by glycerol-3-phosphate dehydrogenase (NAD(P)+): NFX46_07725.
  1-Acyl-sn-glycerol 3-phosphate => Phosphatidate. Phosphatidate + CoA <=> 1-Acyl-sn-glycerol 3-phosphate + Acyl-CoA (R02241, EC 2.3.1.51). Catalysed by 1-acyl-sn-glycerol-3-phosphate acyltransferase: NFX46_26430, NFX46_28340, NFX46_29395, NFX46_31405.
  Glycerone phosphate => sn-Glycerol 1-phosphate. sn-Glycerol 1-phosphate + NAD+ <=> Glycerone phosphate + NADH + H+ (R05679, EC 1.1.1.261). Catalysed by glycerol-1-phosphate dehydrogenase [NAD(P)+]: NFX46_12635.
  Glycerone phosphate => sn-Glycerol 1-phosphate. sn-Glycerol 1-phosphate + NADP+ <=> Glycerone phosphate + NADPH + H+ (R05680, EC 1.1.1.261). Catalysed by glycerol-1-phosphate dehydrogenase [NAD(P)+]: NFX46_12635.
  sn-Glycerol 3-phosphate <=> Glycerone phosphate. sn-Glycerol 3-phosphate + NADP+ <=> Glycerone phosphate + NADPH + H+ (R00844, EC 1.1.1.94). Catalysed by glycerol-3-phosphate dehydrogenase (NAD(P)+): NFX46_07725.
  sn-Glycerol 3-phosphate <=> Glycerone phosphate. sn-Glycerol 3-phosphate + FAD <=> Glycerone phosphate + FADH2 (R00848, EC 1.1.5.3). Catalysed by glycerol-3-phosphate dehydrogenase: NFX46_13285, NFX46_16240, NFX46_28820, NFX46_04150.
  Phosphatidylethanolamine => Ethanolamine phosphate + 1,2-Diacyl-sn-glycerol. Phosphatidylethanolamine + H2O <=> 1,2-Diacyl-sn-glycerol + Ethanolamine phosphate (R02052, EC 3.1.4.3). Catalysed by phospholipase C: NFX46_12305.
  sn-Glycero-3-phosphoethanolamine => Ethanolamine + sn-Glycerol 3-phosphate. sn-Glycero-3-phosphoethanolamine + H2O <=> Ethanolamine + sn-Glycerol 3-phosphate (R01470, EC 3.1.4.46). Catalysed by glycerophosphoryl diester phosphodiesterase: NFX46_25375, NFX46_27615, NFX46_28335, NFX46_30520, NFX46_39460, NFX46_11360, NFX46_08185.
  CDP-diacylglycerol => Phosphatidylglycerophosphate. CDP-diacylglycerol + sn-Glycerol 3-phosphate <=> CMP + Phosphatidylglycerophosphate (R01801, EC 2.7.8.5). Catalysed by CDP-diacylglycerol---glycerol-3-phosphate 3-phosphatidyltransferase: NFX46_28085, pgsA (NFX46_08615).
  Phosphatidylglycerol => 1,2-Diacyl-sn-glycerol + 1,2-Diacyl-sn-glycerol. Phosphatidylglycerol + H2O <=> 1,2-Diacyl-sn-glycerol + sn-Glycerol 3-phosphate (R02027, EC 3.1.4.3). Catalysed by phospholipase C: NFX46_12305.
  CDP-diacylglycerol + Phosphatidylglycerol => Cardiolipin. Phosphatidylglycerol + CDP-diacylglycerol <=> Cardiolipin + CMP (R02030, EC 2.7.8.41). Catalysed by cardiolipin synthase (CMP-forming): NFX46_27365.
  Phosphatidylglycerol => Cardiolipin. 2 Phosphatidylglycerol <=> Cardiolipin + Glycerol (R07390, EC 2.7.8.-). Catalysed by cardiolipin synthase A/B: NFX46_17345.

Name of this pathway: Glycerophospholipid metabolism - Streptomyces phaeoluteigriseus
KEGG pathway sphw00564
Class: Metabolism > Lipid metabolism

## Modules complete in this genome
  Phosphatidylethanolamine (PE) biosynthesis, PA => PS => PE (M00093)
